UDP-N-acetyl-alpha-D-glucosamine biosynthesis in Streptomyces aurantiacus

Class: Nucleotide-sugar biosynthesis. Proteins placed by automatic annotation (unreviewed entries).

Sub-pathway: UDP-N-acetyl-alpha-D-glucosamine from N-acetyl-alpha-D-glucosamine 1-phosphate
Step 1 of 1: UDP-N-acetylglucosamine diphosphorylase (EC 2.7.7.23); glucosamine-1-phosphate N-acetyltransferase (EC 2.3.1.157). Genes: glmU (GCM10017557_32450, A0A7G1P3K7)
  N-acetyl-alpha-D-glucosamine 1-phosphate + UTP + H(+) = UDP-N-acetyl-alpha-D-glucosamine + diphosphate [RHEA:13509]
  alpha-D-glucosamine 1-phosphate + acetyl-CoA = N-acetyl-alpha-D-glucosamine 1-phosphate + CoA + H(+) [RHEA:13725]
